L-proline biosynthesis in Staphylococcus intermedius NCTC 11048

Class: Amino-acid biosynthesis. Proteins placed by automatic annotation (unreviewed entries).

Sub-pathway: L-glutamate 5-semialdehyde from L-ornithine
Step 1 of 1: ornithine aminotransferase (EC 2.6.1.13). Genes: rocD (NCTC11048_02448, A0A380GAL2)
  a 2-oxocarboxylate + L-ornithine = L-glutamate 5-semialdehyde + an L-alpha-amino acid [RHEA:13877]

Sub-pathway: L-proline from L-glutamate 5-semialdehyde
Step 1 of 1: pyrroline-5-carboxylate reductase (EC 1.5.1.2). Genes: proC (NCTC11048_01761, A0A380G6E8)
  L-proline + NAD(+) = (S)-1-pyrroline-5-carboxylate + NADH + 2 H(+) [RHEA:14105]
  L-proline + NADP(+) = (S)-1-pyrroline-5-carboxylate + NADPH + 2 H(+) [RHEA:14109]
